Aromatic amino acid biosynthesis in Paraconexibacter antarcticus 02-257

Genome GCF_024220175.1 (Actinomycetota); 18 of 23 orthologous groups present.

- AroGA, 3-deoxy-D-arabino-heptulosonate 7-phosphate (DAHP) synthase (COG2876; EC 2.5.1.54): NBH00_RS17470 (WP_254569875.1, 295 aa)
- AroG2, 3-deoxy-D-arabino-heptulosonate 7-phosphate (DAHP) synthase (COG3200; EC 2.5.1.54): NBH00_RS03940 (WP_254572049.1, 464 aa)
- AroB, 3-dehydroquinate synthetase (COG0337; EC 4.2.3.4): NBH00_RS14435 (WP_254569294.1, 509 aa)
- AroQ, 3-dehydroquinate dehydratase (COG0757; EC 4.2.1.10): NBH00_RS14440 (WP_254569295.1, 150 aa)
- AroE, Shikimate 5-dehydrogenase (COG0169; EC 1.1.1.25): NBH00_RS14315 (WP_254569273.1, 267 aa)
- AroK, Shikimate kinase (COG0703; EC 2.7.1.71): NBH00_RS14435 (WP_254569294.1, 509 aa)
- AroA, 5-enolpyruvylshikimate-3-phosphate synthase (COG0128; EC 2.5.1.19): NBH00_RS17460 (WP_254569873.1, 437 aa)
- AroC, Chorismate synthase (COG0082; EC 4.2.3.5): NBH00_RS14430 (WP_254569293.1, 386 aa)
- AroH, Chorismate mutase AroH (COG4401; EC 5.4.99.5): NBH00_RS17480 (WP_254569877.1, 121 aa)
- PheA2, Prephenate dehydratase (COG0077; EC 4.2.1.51): NBH00_RS00040 (WP_254571316.1, 297 aa)
- TyrA, Prephenate dehydrogenase (COG0287; EC 1.3.1.12): NBH00_RS17465 (WP_254569874.1, 348 aa)
- TrpE, Anthranilate/para-aminobenzoate synthases component I (COG0147): NBH00_RS03275 (WP_254571925.1, 754 aa), NBH00_RS13795 (WP_254569172.1, 501 aa)
- PabA, Anthranilate/para-aminobenzoate synthase component II (glutamine amidotransferase) (COG0512): NBH00_RS03275 (WP_254571925.1, 754 aa), NBH00_RS13800 (WP_254569173.1, 190 aa)
- TrpD, Anthranilate phosphoribosyltransferase glycosyltransferase domain (COG0547; EC 2.4.2.18): NBH00_RS13805 (WP_254569174.1, 347 aa)
- TrpF, Phosphoribosylanthranilate isomerase (COG0135; EC 5.3.1.24): NBH00_RS13820 (WP_254569177.1, 228 aa)
- TrpC, Indole-3-glycerol phosphate synthase (COG0134; EC 4.1.1.48): NBH00_RS13810 (WP_254569175.1, 267 aa)
- TrpA, Tryptophan synthase alpha chain (COG0159; EC 4.2.1.20): NBH00_RS13830 (WP_254569179.1, 269 aa)
- TrpB, Tryptophan synthase beta chain (COG0133; EC 4.2.1.20): NBH00_RS13825 (WP_254569178.1, 392 aa)
Not found in this genome: AroG1 (COG0722), AroD (COG0710), AroK2 (COG1685), PheA (COG1605), TrpB2 (COG1350)
